# Benzoate degradation - Xenorhabdus taiwanensis
KEGG pathway xta00362
Organism: Xenorhabdus taiwanensis (Prokaryotes > Bacteria > Enterobacteria > Xenorhabdus)
The steps and any description are KEGG's general ones. This genome's genes are matched to them by orthology.
Only part of this genome's gene assignments is listed here.
Class: Metabolism > Xenobiotics biodegradation and metabolism

Reactions:
* Cyclohexane-1-carboxylate => trans-4-Hydroxycyclohexanecarboxylate. Cyclohexane-1-carboxylate + 2 Reduced ferredoxin + Oxygen + 2 H+ <=> trans-4-Hydroxycyclohexanecarboxylate + 2 Oxidized ferredoxin + H2O (R13327, EC 1.14.15.40). Catalysed by ferredoxin, 2Fe-2S: fdx (TCT1_23190).
* 3-Oxoadipyl-CoA => Succinyl-CoA + Acetyl-CoA. Succinyl-CoA + Acetyl-CoA <=> CoA + 3-Oxoadipyl-CoA (R00829, EC 2.3.1.16). Catalysed by acetyl-CoA acyltransferase: fadI (TCT1_24300), fadA (TCT1_29660).
* 4-Hydroxybenzoyl-CoA => 4-Hydroxybenzoate. 4-Hydroxybenzoyl-CoA + H2O <=> 4-Hydroxybenzoate + CoA (R01301, EC 3.1.2.23). Catalysed by 4-hydroxybenzoyl-CoA thioesterase: TCT1_04610.
* 3-Hydroxypimeloyl-CoA => 3-Oxopimeloyl-CoA. 3-Hydroxypimeloyl-CoA + NAD+ <=> 3-Oxopimeloyl-CoA + NADH + H+ (R05305, EC 1.1.1.35). Catalysed by 3-hydroxyacyl-CoA dehydrogenase / enoyl-CoA hydratase / 3-hydroxybutyryl-CoA epimerase / enoyl-CoA isomerase: fadB (TCT1_29650).
* 3-Oxopimeloyl-CoA => Glutaryl-CoA. 3-Oxopimeloyl-CoA + CoA <=> Glutaryl-CoA + Acetyl-CoA (R05586, EC 2.3.1.16). Catalysed by acetyl-CoA acyltransferase: fadI, fadA.
* Crotonoyl-CoA => (S)-3-Hydroxybutanoyl-CoA. (S)-3-Hydroxybutanoyl-CoA <=> Crotonoyl-CoA + H2O (R03026, EC 4.2.1.17). Catalysed by 3-hydroxyacyl-CoA dehydrogenase / enoyl-CoA hydratase / 3-hydroxybutyryl-CoA epimerase / enoyl-CoA isomerase: fadB.
* Acetoacetyl-CoA => Acetyl-CoA. 2 Acetyl-CoA <=> CoA + Acetoacetyl-CoA (R00238, EC 2.3.1.16). Catalysed by acetyl-CoA acyltransferase: fadI, fadA.
